Cell cycle organisation > cytokinesis > preprophase microtubule organization
Helianthus annuus, MapMan bin assignment (PLAZA 5.0)

Identifier: 13.4.1
Parent bin: Cell cycle organisation > cytokinesis
Child terms with annotated genes: Cell cycle organisation > cytokinesis > preprophase microtubule organization > microtubule-associated protein (MOR1) (2); Cell cycle organisation > cytokinesis > preprophase microtubule organization > TON1-TRM-PP2A (TTP) preprophase band formation complex (31); Cell cycle organisation > cytokinesis > preprophase microtubule organization > mitosis division plane protein (TAN1) (1); Cell cycle organisation > cytokinesis > preprophase microtubule organization > microtubule orientation regulator (CLASP) (2); Cell cycle organisation > cytokinesis > preprophase microtubule organization > microtubule orientation-stabilizing factor (SABRE) (1); Cell cycle organisation > cytokinesis > preprophase microtubule organization > microtubule-based motor protein (Kinesin-14) (6)

Cell cycle organisation > cytokinesis > preprophase microtubule organization > microtubule-associated protein (MOR1) (2):
- HanXRQChr04g0123991
- HanXRQChr13g0393551

Cell cycle organisation > cytokinesis > preprophase microtubule organization > TON1-TRM-PP2A (TTP) preprophase band formation complex (31):
HanXRQChr17g0546021, HanXRQChr02g0044791, HanXRQChr15g0494831, HanXRQChr07g0200921, HanXRQChr17g0550241, HanXRQChr08g0214251, HanXRQChr16g0522171, HanXRQChr13g0405161, HanXRQChr07g0203361, HanXRQChr15g0477191, HanXRQChr16g0520921, HanXRQChr08g0230431, HanXRQChr04g0117451, HanXRQChr12g0367731, HanXRQChr07g0188451, HanXRQChr03g0080861, HanXRQChr17g0557371, HanXRQChr14g0460861, HanXRQChr12g0380821, HanXRQChr06g0174301, HanXRQChr13g0401301, HanXRQChr04g0110051, HanXRQChr17g0570441, HanXRQChr15g0478251, HanXRQChr02g0056811,
HanXRQChr16g0529631, HanXRQChr01g0018121, HanXRQChr05g0155221, HanXRQChr14g0449791, HanXRQChr07g0199721, HanXRQChr15g0488921

Cell cycle organisation > cytokinesis > preprophase microtubule organization > mitosis division plane protein (TAN1) (1):
HanXRQChr09g0248411

Cell cycle organisation > cytokinesis > preprophase microtubule organization > microtubule orientation regulator (CLASP) (2):
- HanXRQChr13g0409041
- HanXRQChr10g0287251

Cell cycle organisation > cytokinesis > preprophase microtubule organization > microtubule orientation-stabilizing factor (SABRE) (1):
HanXRQChr02g0046051

Cell cycle organisation > cytokinesis > preprophase microtubule organization > microtubule-based motor protein (Kinesin-14) (6):
HanXRQChr05g0130781, HanXRQChr11g0333041, HanXRQChr03g0076311, HanXRQChr11g0328001, HanXRQChr15g0495691, HanXRQChr13g0407651
